Amino acid metabolism > biosynthesis > aspartate family > aspartate-derived amino acids > methionine > S-methylmethionine cycle > methionine S-methyltransferase
Spirodela polyrhiza, MapMan bin assignment (PLAZA 5.0)

Identifier: 4.1.2.2.6.3.2
Parent bin: Amino acid metabolism > biosynthesis > aspartate family > aspartate-derived amino acids > methionine > S-methylmethionine cycle

Genes assigned to this bin (1):
- Spipo0G0081800
